L-phenylalanine biosynthesis in Tepidicella xavieri

Class: Amino-acid biosynthesis. Proteins placed by automatic annotation (unreviewed entries).

Sub-pathway: phenylpyruvate from prephenate
Step 1 of 1: prephenate dehydratase (EC 4.2.1.51); chorismate mutase (EC 5.4.99.5). Genes: DFR43_11058 (A0A4R6U861)
  prephenate + H(+) = 3-phenylpyruvate + CO2 + H2O [RHEA:21648]
  chorismate = prephenate [RHEA:13897]
